Organism: Sequoiadendron giganteum
Source: MapMan bin assignment (PLAZA 5.0)

Genes assigned to this bin (5):
SEGI_15492, SEGI_15802, SEGI_16704, SEGI_28712, SEGI_32849

MapMan bin: RNA biosynthesis > transcriptional regulation > NIN-like  transcription factor superfamily > transcription factor (NLP)
Identifier: 15.5.6.2
Parent bin: RNA biosynthesis > transcriptional regulation > NIN-like  transcription factor superfamily
